Bifidobacterium longum subsp. longum B5
=======================================

Carbohydrate-active enzymes of this genome, by CAZy family (locus or protein name [GenBank protein]).
Taxonomy ID: 1679
Lineage: cellular organisms; Bacteria; Bacillati; Actinomycetota; Actinomycetes; Bifidobacteriales; Bifidobacteriaceae; Bifidobacterium; Bifidobacterium longum
Glycoside Hydrolases (GH) in 55 proteins; GlycosylTransferases (GT) in 22 proteins; Carbohydrate Esterases (CE) in 1 proteins; Carbohydrate-Binding Modules (CBM) in 9 proteins

GH2
  G8B15_08000 [UNL65825.1]
  G8B15_08770 (fragment) [UNL65955.1]
GH3
  G8B15_02825 [UNL64957.1]
  G8B15_09520 (fragment) [UNL66456.1]
  G8B15_08300 [UNL65872.1]
GH5
  G8B15_02840 (fragment) [UNL64960.1]
  G8B15_04515 [UNL65246.1]
GH13
  G8B15_09455 [UNL66076.1]
  G8B15_04205 [UNL65192.1]
  G8B15_00210 [UNL64518.1]
  G8B15_01465 (fragment) [UNL64718.1]
  G8B15_00160 [UNL64509.1]
  G8B15_07565 [UNL65754.1]
  G8B15_10310 [UNL66218.1]
GH18
  G8B15_04540 [UNL65249.1]
GH20
  G8B15_03315 [UNL65045.1]
  G8B15_04520 [UNL65247.1]
GH25
  G8B15_03410 (fragment) [UNL65056.1]
  G8B15_05855 [UNL65470.1]
GH25+CBM50
  G8B15_01760 [UNL66351.1]
  G8B15_01770 [UNL64775.1]
GH27
  G8B15_01400 (fragment) [UNL66348.1]
GH29
  G8B15_08555 [UNL65917.1]
GH31
  G8B15_04300 [UNL65209.1]
GH32
  G8B15_03895 [UNL65140.1]
GH36
  G8B15_10980 [UNL66327.1]
  G8B15_04175 [UNL65186.1]
GH38
  G8B15_04440 [UNL65234.1]
  G8B15_04545 (fragment) [UNL65250.1]
GH42
  G8B15_07140 [UNL65679.1]
  G8B15_09310 [UNL66048.1]
  G8B15_07985 (fragment) [UNL65823.1]
  G8B15_07990 (fragment) [UNL66434.1]
GH43
  G8B15_01305 [UNL64694.1]
  G8B15_01260 [UNL64687.1]
GH51
  G8B15_09185 [UNL66452.1]
GH53+CBM61
  G8B15_07150 [UNL65681.1]
GH77
  G8B15_00135 (MalQ) [UNL64505.1]
  G8B15_01970 (MalQ) [UNL64807.1]
GH95
  G8B15_08560 [UNL65918.1]
GH101+CBM32
  G8B15_00890 [UNL64624.1]
GH112
  G8B15_02555 (GnpA) [UNL64909.1]
GH125
  G8B15_04560 [UNL65251.1]
  G8B15_04605 [UNL65257.1]
GH127
  G8B15_01385 [UNL64706.1]
GH129
  G8B15_06795 [UNL65625.1]
GH146
  G8B15_04310 (fragment) [UNL66384.1]
  G8B15_04305 (fragment) [UNL65210.1]
GH184
  G8B15_07490 [UNL65743.1]
GHnc
  G8B15_05360 [UNL65385.1]
  G8B15_09860 [UNL66146.1]
GT2
  G8B15_04100 [UNL65174.1]
  G8B15_02315 [UNL64869.1]
  G8B15_00805 [UNL64612.1]
  G8B15_00910 [UNL64626.1]
  G8B15_00735 [UNL64600.1]
  G8B15_10590 [UNL66264.1]
  G8B15_07215 [UNL65692.1]
  G8B15_07230 [UNL65695.1]
  G8B15_03275 [UNL65037.1]
  G8B15_02325 [UNL64871.1]
GT4
  G8B15_08915 [UNL65982.1]
  G8B15_06785 (GlgA) [UNL65623.1]
  G8B15_07200 (fragment) [UNL66425.1]
  G8B15_07205 [UNL65690.1]
GT28
  G8B15_04415 [UNL65230.1]
GT35
  G8B15_00465 [UNL64558.1]
GT51
  G8B15_09805 [UNL66136.1]
  G8B15_10915 [UNL66475.1]
GT119
  G8B15_04410 (FtsW) [UNL65229.1]
  G8B15_00415 [UNL64548.1]
GT122
  G8B15_07240 [UNL65697.1]
GTnc
  G8B15_08170 [UNL65851.1]
CE9
  G8B15_04635 [UNL65263.1]
CBM32+GH16
  G8B15_10960 [UNL66324.1]
CBM48+GH13
  G8B15_01985 (GlgX) [UNL64810.1]
  G8B15_08025 (GlgX) [UNL66435.1]
  G8B15_08130 (GlgB) [UNL65844.1]
CBM50
  G8B15_04350 [UNL65217.1]